Lanosterol biosynthesis in Metarhizium brunneum

Class: Terpene metabolism. Proteins placed by automatic annotation (unreviewed entries).

Sub-pathway: lanosterol from farnesyl diphosphate
Step 1 of 3: squalene synthase (EC 2.5.1.21). Genes: G6M90_00g028400 (A0A7D5YWS5)
  2 (2E,6E)-farnesyl diphosphate + NADH + H(+) = squalene + 2 diphosphate + NAD(+) [RHEA:32299]
  2 (2E,6E)-farnesyl diphosphate + NADPH + H(+) = squalene + 2 diphosphate + NADP(+) [RHEA:32295]
Step 2 of 3: squalene monooxygenase (EC 1.14.14.17). Genes: G6M90_00g021650 (A0A7D5Z1M6)
  squalene + reduced [NADPH--hemoprotein reductase] + O2 = (S)-2,3-epoxysqualene + oxidized [NADPH--hemoprotein reductase] + H2O + H(+) [RHEA:25282]
